NAD Metabolism in Thermoflexus hugenholtzii JAD2
Subsystem of EMBL GEMs Thermoflexus hugenholtzii JAD2, a genome-scale metabolic model of Thermoflexus hugenholtzii JAD2. It holds 4 reactions and 2 genes.
The model file names no subsystems; reactions are grouped by the subsystem or pathway that their identifiers have in BiGG, VMH, KEGG or MetaCyc, so a group may be only a fragment of its pathway.

1. Nicotinamide ribonucleotide phosphohydrolase (NMNHYD), EC 3.1.3.5
   H2O + NMN → Phosphate + N Ribosylnicotinamide C11H15N2O5  (cytosol)
   Genes: sucC [WP_088570103_1]

2. Purine nucleoside phosphorylase (PNP), EC 2.4.2.1
   Phosphate + N Ribosylnicotinamide C11H15N2O5 ⇌ H+ + Nicotinamide + Alpha-D-Ribose 1-phosphate  (cytosol)
   Genes: CFB18_RS06050 [WP_088570913_1]

3. Nucleotide phosphatase (NP1), EC 2.4.2.1
   H+ + Nicotinate + Alpha-D-Ribose 1-phosphate → Phosphate + Nicotinate D-ribonucleoside  (cytosol)
   Genes: CFB18_RS06050 [WP_088570913_1]

4. Nicotinate D-ribonucleotide synthase (ATP) (NICRNS), EC 2.7.1.173
   ATP + Nicotinate D-ribonucleoside → ADP + H+ + Nicotinate D-ribonucleotide  (cytosol)
   Genes: sucC [WP_088570103_1]

Genes: sucC, CFB18_RS06050